A KEGG organism pathway
Organism: Bison bison bison (American bison) (Eukaryotes > Animals > Mammals > Artiodactyla)
Derived from the reference map by orthology, which does not show that the pathway is active here.

Reaction sequence 1 (genes listed for only part of it):
Step 1: L-Methionine => S-Adenosyl-L-methionine. Orthophosphate + Diphosphate + S-Adenosyl-L-methionine <=> ATP + L-Methionine + H2O (R00177, EC 2.5.1.6). Catalysed by S-adenosylmethionine synthetase: MAT1A (104984444), MAT2A (105004597), MAT2B (105005373).
Step 2: S-Adenosyl-L-methionine => S-Adenosylmethioninamine. S-Adenosyl-L-methionine + H+ <=> S-Adenosylmethioninamine + CO2 (R00178, EC 4.1.1.50). Catalysed by S-adenosylmethionine decarboxylase: 104983653, AMD1 (105000649).
Step 3: S-Adenosylmethioninamine => 5'-Methylthioadenosine. S-Adenosylmethioninamine + Putrescine <=> 5'-Methylthioadenosine + Spermidine (R01920, EC 2.5.1.16). Catalysed by spermidine synthase: SRM (104996052).
Step 4: 5'-Methylthioadenosine => 5-Methylthio-D-ribose. Reaction R01401. No gene is listed for this step.
Step 5: 5-Methylthio-D-ribose => S-Methyl-5-thio-D-ribose 1-phosphate. Reaction R04143. No gene is listed for this step.
- Alternative to steps 4-5: 5'-Methylthioadenosine => S-Methyl-5-thio-D-ribose 1-phosphate. 5'-Methylthioadenosine + Orthophosphate <=> Adenine + S-Methyl-5-thio-D-ribose 1-phosphate (R01402, EC 2.4.2.28). Catalysed by 5'-methylthioadenosine phosphorylase: MTAP (104998242), 105002448; purine-nucleoside/S-methyl-5'-thioadenosine phosphorylase / adenosine deaminase: LACC1 (104999131).
Step 6: S-Methyl-5-thio-D-ribose 1-phosphate <=> S-Methyl-5-thio-D-ribulose 1-phosphate (R04420, EC 5.3.1.23). Catalysed by methylthioribose-1-phosphate isomerase: MRI1 (104999831).
Step 7: S-Methyl-5-thio-D-ribulose 1-phosphate => 2,3-Diketo-5-methylthiopentyl-1-phosphate. S-Methyl-5-thio-D-ribulose 1-phosphate <=> 2,3-Diketo-5-methylthiopentyl-1-phosphate + H2O (R07392, EC 4.2.1.109). Catalysed by methylthioribulose-1-phosphate dehydratase: APIP (104982466).
Step 8: 2,3-Diketo-5-methylthiopentyl-1-phosphate => 2-Hydroxy-3-keto-5-methylthiopentenyl-1-phosphate. Reaction R07393. No gene is listed for this step.
Step 9: 2-Hydroxy-3-keto-5-methylthiopentenyl-1-phosphate => 1,2-Dihydroxy-5-(methylthio)pent-1-en-3-one. Reaction R07394. No gene is listed for this step.
- Alternative to steps 8-9: 2,3-Diketo-5-methylthiopentyl-1-phosphate => 1,2-Dihydroxy-5-(methylthio)pent-1-en-3-one. 2,3-Diketo-5-methylthiopentyl-1-phosphate + H2O <=> 1,2-Dihydroxy-5-(methylthio)pent-1-en-3-one + Orthophosphate (R07395, EC 3.1.3.77). Catalysed by enolase-phosphatase E1: 104987848, ENOPH1 (104992914).
Step 10: 1,2-Dihydroxy-5-(methylthio)pent-1-en-3-one => 4-Methylthio-2-oxobutanoic acid. 1,2-Dihydroxy-5-(methylthio)pent-1-en-3-one + Oxygen <=> 4-Methylthio-2-oxobutanoic acid + Formate (R07364, EC 1.13.11.54). Catalysed by 1,2-dihydroxy-3-keto-5-methylthiopentene dioxygenase: ADI1 (104994791).
Step 11: 4-Methylthio-2-oxobutanoic acid => L-Methionine. 4-Methylthio-2-oxobutanoic acid + L-Glutamate <=> L-Methionine + 2-Oxoglutarate (R07396, EC 2.6.1.5). Catalysed by tyrosine aminotransferase: TAT (104996626).

Reaction sequence 2:
Step 1: L-Methionine => S-Adenosyl-L-methionine. Reaction R00177 (MAT1A, MAT2A, MAT2B), as in step 1 of reaction sequence 1.
Step 2: S-Adenosyl-L-methionine => S-Adenosyl-L-homocysteine. S-Adenosyl-L-methionine + DNA cytosine <=> S-Adenosyl-L-homocysteine + 5-Methylcytosine in DNA (R04858, EC 2.1.1.37). Catalysed by DNA (cytosine-5)-methyltransferase 1: DNMT1 (104979838); DNA (cytosine-5)-methyltransferase 3: DNMT3A (104989120).
Step 3: S-Adenosyl-L-homocysteine => L-Homocysteine. S-Adenosyl-L-homocysteine + H2O <=> Adenosine + L-Homocysteine (R00192, EC 3.13.2.1). Catalysed by adenosylhomocysteinase: AHCYL1 (104981660), AHCYL2 (104982334), AHCY (104999325).
Step 4: L-Serine + L-Homocysteine => L-Cystathionine. L-Serine + L-Homocysteine <=> L-Cystathionine + H2O (R01290, EC 4.2.1.22). Catalysed by cystathionine beta-synthase: CBS (104984942).

Further reactions:
- L-Cystathionine => L-Homocysteine. L-Cystathionine + H2O <=> L-Homocysteine + Ammonia + Pyruvate (R01286, EC 4.4.1.13). Catalysed by kynurenine---oxoglutarate transaminase / cysteine-S-conjugate beta-lyase / glutamine---phenylpyruvate transaminase: 104988388, KYAT1 (105000893), KYAT3 (105003300).
- L-Homocysteine => L-Methionine. 5-Methyltetrahydrofolate + L-Homocysteine <=> Tetrahydrofolate + L-Methionine (R00946, EC 2.1.1.13). Catalysed by 5-methyltetrahydrofolate--homocysteine methyltransferase: MTR (105003132).
- L-Cystathionine <=> L-Cysteine. L-Cystathionine + H2O <=> L-Cysteine + Ammonia + 2-Oxobutanoate (R01001, EC 4.4.1.1). Catalysed by cystathionine gamma-lyase: CTH (104995037).
- 4-Methylthio-2-oxobutanoic acid => L-Methionine. L-Methionine + H2O + Oxygen <=> 4-Methylthio-2-oxobutanoic acid + Ammonia + Hydrogen peroxide (R00648, EC 1.4.3.2). Catalysed by L-amino-acid oxidase: IL4I1 (104995675), 105004981.
- S-Adenosyl-L-methionine => S-Adenosyl-L-homocysteine. S-Adenosyl-L-methionine + Glycine <=> S-Adenosyl-L-homocysteine + Sarcosine (R00367, EC 2.1.1.20). Catalysed by glycine N-methyltransferase: GNMT (105005232).
- S-Adenosylmethioninamine => 5'-Methylthioadenosine. S-Adenosylmethioninamine + Spermidine <=> 5'-Methylthioadenosine + Spermine (R02869, EC 2.5.1.22). Catalysed by spermine synthase: 105001608.
- 1,2-Dihydroxy-5-(methylthio)pent-1-en-3-one => 3-(Methylthio)propanoate. 1,2-Dihydroxy-5-(methylthio)pent-1-en-3-one + Oxygen <=> 3-(Methylthio)propanoate + Formate + CO (R07363, EC 1.13.11.53). Catalysed by 1,2-dihydroxy-3-keto-5-methylthiopentene dioxygenase: ADI1.
- L-Homocysteine => L-Methionine. Betaine + L-Homocysteine <=> N,N-Dimethylglycine + L-Methionine (R02821, EC 2.1.1.5). Catalysed by betaine-homocysteine S-methyltransferase: BHMT (104984714).
- 2-Oxobutanoate <=> (S)-2-Aminobutanoate. (S)-2-Aminobutanoate + 2-Oxoglutarate <=> 2-Oxobutanoate + L-Glutamate (R10991, EC 2.6.1.42). Catalysed by branched-chain amino acid aminotransferase: BCAT2 (104995625), 104997624, BCAT1 (105000221).
- (S)-2-Aminobutanoate => gamma-L-Glutamyl-L-2-aminobutyrate. ATP + L-Glutamate + (S)-2-Aminobutanoate <=> ADP + Orthophosphate + gamma-L-Glutamyl-L-2-aminobutyrate (R10993, EC 6.3.2.2). Catalysed by glutamate---cysteine ligase catalytic subunit: GCLC (104994875); glutamate---cysteine ligase regulatory subunit: GCLM (105003345).
- gamma-L-Glutamyl-L-2-aminobutyrate => Ophthalmate. ATP + gamma-L-Glutamyl-L-2-aminobutyrate + Glycine <=> ADP + Orthophosphate + Ophthalmate (R10994, EC 6.3.2.3). Catalysed by glutathione synthase: GSS (104999337).
- 2-Oxobutanoate <=> (S)-2-Aminobutanoate. L-Alanine + 2-Oxobutanoate <=> Pyruvate + (S)-2-Aminobutanoate (R10992, EC 2.6.1.44). Catalysed by alanine-glyoxylate transaminase / (R)-3-amino-2-methylpropionate-pyruvate transaminase: AGXT2 (104998563).
- L-Cysteine <=> Pyruvate. L-Cysteine + H2O <=> Hydrogen sulfide + Pyruvate + Ammonia (R00782, EC 4.4.1.1, 4.4.1.13). Catalysed by kynurenine---oxoglutarate transaminase / cysteine-S-conjugate beta-lyase / glutamine---phenylpyruvate transaminase: 104988388, KYAT1, KYAT3; cystathionine gamma-lyase: CTH.
- L-Cysteine => 3-Sulfino-L-alanine. L-Cysteine + Oxygen <=> 3-Sulfino-L-alanine (R00893, EC 1.13.11.20). Catalysed by cysteine dioxygenase: CDO1 (105004468).
- 3-Sulfino-L-alanine => 3-Sulfinylpyruvate. 3-Sulfino-L-alanine + 2-Oxoglutarate <=> 3-Sulfinylpyruvate + L-Glutamate (R02619, EC 2.6.1.1). Catalysed by aspartate aminotransferase, cytoplasmic: GOT1L1 (104987729), GOT1 (105002731); aspartate aminotransferase, mitochondrial: GOT2 (105004276).
- L-Cysteine <=> Mercaptopyruvate. L-Cysteine + 2-Oxoglutarate <=> Mercaptopyruvate + L-Glutamate (R00895, EC 2.6.1.3). Catalysed by cysteine transaminase: CISD1 (104988355).
- Mercaptopyruvate => 3-Mercaptolactate. 3-Mercaptolactate + NAD+ <=> Mercaptopyruvate + NADH + H+ (R03104, EC 1.1.1.27). Catalysed by L-lactate dehydrogenase: LDHAL6B (104989238), LDHB (105000211), 105001992, 105001993.
- Mercaptopyruvate => Pyruvate. Mercaptopyruvate + Thioredoxin <=> Hydrogen sulfide + Pyruvate + Thioredoxin disulfide (R03105, EC 2.8.1.2). Catalysed by thiosulfate/3-mercaptopyruvate sulfurtransferase: TST (105003410), MPST (105003445).
- L-Cysteine <=> Mercaptopyruvate. L-Cysteine + 2-Oxoglutarate <=> Mercaptopyruvate + Glutamate (R00896, EC 2.6.1.1). Catalysed by aspartate aminotransferase, cytoplasmic: GOT1L1, GOT1; aspartate aminotransferase, mitochondrial: GOT2.
- L-Cysteate <=> 3-Sulfopyruvate. L-Cysteate + 2-Oxoglutarate <=> 3-Sulfopyruvate + L-Glutamate (R02433, EC 2.6.1.1). Catalysed by aspartate aminotransferase, cytoplasmic: GOT1L1, GOT1; aspartate aminotransferase, mitochondrial: GOT2.
- L-Cystine => Thiocysteine. L-Cystine + H2O <=> Pyruvate + Ammonia + Thiocysteine (R02408, EC 4.4.1.1, 4.4.1.13). Catalysed by kynurenine---oxoglutarate transaminase / cysteine-S-conjugate beta-lyase / glutamine---phenylpyruvate transaminase: 104988388, KYAT1, KYAT3; cystathionine gamma-lyase: CTH.
- L-Serine => Dehydroalanine. L-Serine <=> Dehydroalanine + H2O (R00590, EC 4.3.1.17). Catalysed by L-serine/L-threonine ammonia-lyase: SDSL (104980015), SDS (104980016).
- O-Phospho-L-serine <=> 3-Phosphonooxypyruvate. O-Phospho-L-serine + 2-Oxoglutarate <=> 3-Phosphonooxypyruvate + L-Glutamate (R04173, EC 2.6.1.52). Catalysed by phosphoserine aminotransferase: 104996776.
- 3-Phosphonooxypyruvate <=> 3-Phospho-D-glycerate. 3-Phospho-D-glycerate + NAD+ <=> 3-Phosphonooxypyruvate + NADH + H+ (R01513, EC 1.1.1.95). Catalysed by D-3-phosphoglycerate dehydrogenase / 2-oxoglutarate reductase: PHGDH (104993818).
- (2R)-3-Sulfolactate <=> 3-Sulfopyruvate. (2R)-3-Sulfolactate + NAD+ <=> 3-Sulfopyruvate + NADH + H+ (R07136, EC 1.1.1.37). Catalysed by malate dehydrogenase: MDH1 (105005335); malate dehydrogenase: MDH2 (104998921).

The pathway described above: Cysteine and methionine metabolism - Bison bison bison (American bison)
KEGG pathway bbis00270
Class: Metabolism > Amino acid metabolism

Modules complete in this genome:
- Methionine degradation (M00035)
- Methionine salvage pathway (M00034)
- Cysteine biosynthesis, homocysteine + serine => cysteine (M00338)
